# Rhizobium etli 8C-3

Carbohydrate-active enzymes of this genome, by CAZy family (locus or protein name [GenBank protein]).
Taxonomy ID: 538025
Lineage: cellular organisms; Bacteria; Pseudomonadati; Pseudomonadota; Alphaproteobacteria; Hyphomicrobiales; Rhizobiaceae; Rhizobium/Agrobacterium group; Rhizobium; Rhizobium etli
Glycoside Hydrolases (GH) in 67 proteins; GlycosylTransferases (GT) in 72 proteins; Polysaccharide Lyases (PL) in 5 proteins; Carbohydrate Esterases (CE) in 4 proteins; Carbohydrate-Binding Modules (CBM) in 9 proteins

GH1 (1): AM571_CH03549 [APO76340.1]
GH2 (4): AM571_CH00500 [APO73350.1]; AM571_CH03955 [APO76734.1]; AM571_CH02339 [APO75148.1]; AM571_CH03604 (LacZ) [APO76395.1]
GH3 (2): AM571_CH01783 (NagZ) [APO74604.1]; AM571_PB00067 (BglS) [APO77364.1]
GH4 (2): AM571_PC01499 (Agal-1) [APO79231.1]; AM571_PC01504 (Agal-2) [APO79236.1]
GH5 (1): AM571_CH00258 [APO73113.1]
GH8 (1): AM571_PC01149 [APO78882.1]
GH13 (6): AM571_PC00589 (TreS) [APO78327.1]; AM571_CH02786 [APO75591.1]; AM571_PC01004 (TreY) [APO78740.1]; AM571_PC01515 [APO79247.1]; AM571_CH00744 (AglA) [APO73590.1]; AM571_PC00896 [APO78633.1]
GH15 (1): AM571_PA00197 [APO77083.1]
GH16 (4): AM571_PC01033 [APO78769.1]; AM571_CH02901 [APO75703.1]; AM571_CH03035 (Exok-1) [APO75836.1]; AM571_PC00885 (Exok-2) [APO78622.1]
GH19 (1): AM571_CH01185 [APO74022.1]
GH20 (1): AM571_PC00530 [APO78268.1]
GH23 (5): AM571_CH01258 [APO74094.1]; AM571_PC01486 [APO79218.1]; AM571_PA00260 [APO77144.1]; AM571_CH02601 [APO75408.1]; AM571_CH02595 [APO75402.1]
GH25 (4): AM571_PC00500 [APO78238.1]; AM571_CH01304 [APO74140.1]; AM571_PC01034 [APO78770.1]; AM571_CH02605 [APO75412.1]
GH26 (1): AM571_CH01812 [APO74633.1]
GH28 (1): AM571_PC00332 [APO78072.1]
GH29 (1): AM571_PC02141 [APO79867.1]
GH32 (1): AM571_PC01925 [APO79655.1]
GH33 (1): neuraminidase [APO78504.1]
GH38 (1): AM571_PC01509 [APO79241.1]
GH39 (1): AM571_PC02133 [APO79859.1]
GH43+CBM91 (1): AM571_CH02335 (XynB) [APO75144.1]
GH51 (1): AM571_PC02122 (AbfA) [APO79848.1]
GH63 (1): AM571_PC00527 [APO78265.1]
GH78 (1): AM571_PC00749 [APO78486.1]
GH94 (1): AM571_CH03638 [APO76429.1]
GH102 (1): AM571_CH00009 [APO72876.1]
GH103 (4): AM571_CH02606 [APO75413.1]; AM571_CH03452 [APO76244.1]; AM571_CH00155 [APO73011.1]; AM571_CH04092 [APO76868.1]
GH105 (1): AM571_PC00333 [APO78073.1]
GH127 (1): AM571_PC00847 [APO78584.1]
GH144 (2): AM571_CH03941 [APO76720.1]; AM571_CH03639 [APO76430.1]
GH154 (1): AM571_CH00106 [APO72964.1]
GH176 (1): AM571_PC01579 [APO79310.1]
GHnc (2): AM571_CH00719 [APO73565.1]; AM571_CH00585 [APO73433.1]
GHnc+GH13 (1): AM571_PC01516 (GlgE) [APO79248.1]
GT1 (2): AM571_PC01436 [APO79168.1]; AM571_PC01434 [APO79166.1]
GT2 (21): AM571_CH03952 [APO76731.1]; AM571_CH01229 [APO74066.1]; AM571_CH00313 [APO73165.1]; AM571_CH01846 [APO74666.1]; AM571_CH03037 (ExoM) [APO75838.1]; AM571_PC00884 (ExoA) [APO78621.1]; AM571_PC01348 [APO79080.1]; AM571_PC01189 [APO78922.1]; AM571_PC01151 [APO78884.1]; AM571_CH00662 [APO73508.1]; AM571_CH03662 [APO76453.1]; AM571_CH02646 [APO75452.1]; AM571_CH03032 (ExoU) [APO75833.1]; AM571_PB00391 (NodC) [APO77670.1]; AM571_CH03033 (ExoW) [APO75834.1]; AM571_PC00669 [APO78407.1]; AM571_CH01810 [APO74631.1]; AM571_PC01886 [APO79616.1]; AM571_PC00877 [APO78614.1]; AM571_PC01765 [APO79496.1]; AM571_CH03038 (ExoO) [APO75839.1]
GT2+GT4 (1): AM571_CH03655 [APO76446.1]
GT4 (18): AM571_CH03177 [APO75977.1]; AM571_PC01580 [APO79311.1]; AM571_CH02795 [APO75600.1]; AM571_PC01196 [APO78929.1]; AM571_CH03951 [APO76730.1]; AM571_PC01435 [APO79167.1]; AM571_CH02911 [APO75713.1]; AM571_CH01467 [APO74301.1]; AM571_PC00392 [APO78132.1]; AM571_CH03657 [APO76448.1]; AM571_PC01204 [APO78937.1]; AM571_CH03664 [APO76455.1]; AM571_PC01422 [APO79154.1]; AM571_CH03667 [APO76458.1]; AM571_PC01198 [APO78931.1]; AM571_CH02680 (LpcC) [APO75486.1]; AM571_CH03089 [APO75890.1]; AM571_CH02908 [APO75710.1]
GT5 (1): AM571_CH03495 (GlgA) [APO76286.1]
GT8 (2): AM571_PC00876 [APO78613.1]; AM571_CH03365 [APO76158.1]
GT8+GT107 (1): AM571_CH03100 [APO75901.1]
GT19 (1): AM571_CH01905 (LpxB) [APO74719.1]
GT20 (1): AM571_CH00367 (OtsA) [APO73219.1]
GT23 (1): AM571_PB00395 (fragment) [APO77674.1]
GT26 (1): AM571_CH00737 [APO73583.1]
GT28 (1): AM571_CH02583 (MurG) [APO75391.1]
GT30 (1): AM571_CH00899 [APO73742.1]
GT35 (2): AM571_PC01337 [APO79069.1]; AM571_CH03492 (GlgP) [APO76283.1]
GT41 (1): AM571_CH00710 [APO73556.1]
GT51 (6): AM571_CH00182 [APO73038.1]; AM571_CH01569 (MrcA) [APO74401.1]; AM571_CH03990 (MtgA) [APO76769.1]; AM571_PC00950 [APO78686.1]; AM571_CH01182 [APO74019.1]; AM571_PC01005 [APO78741.1]
GT83 (1): AM571_CH01228 [APO74065.1]
GT84+GH189+GH94 (1): AM571_CH04007 (NdvB) [APO76786.1]
GT107 (1): AM571_CH03107 [APO75908.1]
GT119 (1): AM571_CH02584 (FtsW) [APO75392.1]
GTnc (2): AM571_CH02909 [APO75711.1]; AM571_CH00929 [APO73770.1]
GTnc+GT2 (1): AM571_CH03036 [APO75837.1]
GTnc+GTnc (1): AM571_PC00811 [APO78548.1]
PL1 (1): AM571_PC01195 [APO78928.1]
PL3 (1): AM571_PB00091 [APO77385.1]
PL5 (2): AM571_PC01877 [APO79607.1]; AM571_PC01888 [APO79618.1]
PL7 (1): AM571_PC01890 [APO79620.1]
CE4 (2): AM571_CH02839 [APO75643.1]; AM571_PB00392 (NodB) [APO77671.1]
CE9 (1): AM571_CH03964 (NagA) [APO76743.1]
CE11 (1): AM571_CH02572 (LpxC) [APO75380.1]
CBM48+GH13 (5): AM571_PC01514 (Glgβ-2) [APO79246.1]; AM571_CH03493 (Glgβ-1) [APO76284.1]; AM571_PC01374 (TreZ) [APO79106.1]; AM571_CH03497 (Glgx-1) [APO76288.1]; AM571_PC01390 (Glgx-2) [APO79122.1]
CBM50 (2): AM571_CH03445 [APO76237.1]; AM571_CH01294 [APO74130.1]
CBM50+CBM50 (1): AM571_CH01792 [APO74613.1]